Organism: Panicum hallii
Source: MapMan bin assignment (PLAZA 5.0)

Genes assigned to this bin (2):
- Pahal.2G420600
- Pahal.4G011000

MapMan bin: Vesicle trafficking > endocytic trafficking > ESCRT-mediated sorting > ESCRT-III complex > associated component FREE1
Identifier: 22.4.1.3.7
Parent bin: Vesicle trafficking > endocytic trafficking > ESCRT-mediated sorting > ESCRT-III complex
